Organism: Actinomyces gaoshouyii. Proteins placed by automatic annotation (unreviewed entries).

Sub-pathway: UDP-alpha-D-glucuronate from UDP-alpha-D-glucose
Step 1 of 1: UDP-glucose 6-dehydrogenase (EC 1.1.1.22). Genes: GCM10011612_13130 (A0A8H9H9D5)
  UDP-alpha-D-glucose + 2 NAD(+) + H2O = UDP-alpha-D-glucuronate + 2 NADH + 3 H(+) [RHEA:23596]

Pathway: UDP-alpha-D-glucuronate biosynthesis (nucleotide-sugar biosynthesis) in Actinomyces gaoshouyii.
